# Phytohormone action > ethylene > biosynthesis

Organism: Oryza sativa Japonica Group
Source: MapMan bin assignment (MapMan store resource 541)

Phytohormone action > ethylene > biosynthesis > 1-aminocyclopropane-1-carboxylate (ACC) synthase (4):
ACS1, LOC107275928, LOC4327307, LOC4336750

Phytohormone action > ethylene > biosynthesis > 1-aminocyclopropane-1-carboxylate (ACC) oxidase (7):
- LOC107278688 (1-aminocyclopropane-1-carboxylate oxidase 1)
- LOC4324194 (1-aminocyclopropane-1-carboxylate oxidase 1)
- LOC4330873 (1-aminocyclopropane-1-carboxylate oxidase 1)
- LOC4337818 (1-aminocyclopropane-1-carboxylate oxidase)
- LOC4347224 (1-aminocyclopropane-1-carboxylate oxidase 1)
- LOC4347225 (1-aminocyclopropane-1-carboxylate oxidase 1-like)
- LOC4349970 (1-aminocyclopropane-1-carboxylate oxidase)

Phytohormone action > ethylene > biosynthesis > substrate adaptor of regulatory CUL3-BTB ubiquitin ligase (ETO) (3):
- LOC4332527 (ethylene-overproduction protein 1)
- LOC4350798 (ETO1-like protein 1)
- LOC4342548 (ETO1-like protein 1)

Identifier: 11.5.1
Parent bin: Phytohormone action > ethylene
Child terms with annotated genes: Phytohormone action > ethylene > biosynthesis > 1-aminocyclopropane-1-carboxylate (ACC) synthase (4); Phytohormone action > ethylene > biosynthesis > 1-aminocyclopropane-1-carboxylate (ACC) oxidase (7); Phytohormone action > ethylene > biosynthesis > substrate adaptor of regulatory CUL3-BTB ubiquitin ligase (ETO) (3)
